DNA replication - Deinococcus puniceus
KEGG pathway dpu03030
Organism: Deinococcus puniceus (Prokaryotes > Bacteria > Deinococcota > Deinococcus)
The steps and any description are KEGG's general ones. This genome's genes are matched to them by orthology.
Class: Genetic Information Processing > Replication and repair

[Genes]
  SU48_04150: DNA polymerase III subunit epsilon [K02342; EC 2.7.7.7]
  SU48_02255: exonuclease [K02342; EC 2.7.7.7]
  SU48_01730: DNA polymerase III subunit alpha [K02337; EC 2.7.7.7]
  SU48_13145: DNA polymerase III subunit gamma/tau [K02343; EC 2.7.7.7]
  SU48_00415: DNA polymerase III [K02341; EC 2.7.7.7]
  SU48_06990: DNA polymerase III subunit delta [K02340; EC 2.7.7.7]
  SU48_00445: DNA polymerase III subunit beta [K02338; EC 2.7.7.7]
  SU48_02115: helicase DnaB [K02314; EC 5.6.2.3]
  SU48_12870: DNA primase [K02316; EC 2.7.7.101]
  SU48_02450: single-stranded DNA-binding protein [K03111]
  SU48_12705: ribonuclease H [K03469; EC 3.1.26.4]
  SU48_07725: ribonuclease HII [K03470; EC 3.1.26.4]
  SU48_09850: DNA polymerase I [K02335; EC 2.7.7.7]
  SU48_04620: NAD-dependent DNA ligase LigA [K01972; EC 6.5.1.2]
